IGS.gm_10_00281 targets
Chlorella variabilis NC64A, PlantRegMap

Method: promoter scan with the factor's binding motif, no further support

Genes with the motif in their promoter (133):
estExt_fgenesh3_pg.C_40228, e_gw1.28.22.1, gw1.22.167.1, IGS.gm_13_00175, IGS.gm_14_00194, IGS.gm_32_00101, IGS.gm_14_00352, estExt_Genewise1Plus.C_390033, gw1.15.198.1, estExt_Genewise1Plus.C_10029, fgenesh3_pg.C_scaffold_3000106, IGS.gm_6_00514, IGS.gm_253_00001, IGS.gm_10_00113, IGS.gm_5_00295, IGS.gm_27_00070, IGS.gm_5_00509, e_gw1.6.1.1, IGS.gm_15_00179, IGS.gm_2_00340, gw1.1.726.1, estExt_fgenesh3_pg.C_40093, IGS.gm_11_00236, IGS.gm_5_00402, IGS.gm_23_00146,
estExt_fgenesh3_pg.C_140179, IGS.gm_3_00590, IGS.gm_15_00279, IGS.gm_15_00280, IGS.gm_4_00354, IGS.gm_34_00060, IGS.gm_19_00138, estExt_fgenesh3_pg.C_100002, IGS.gm_4_00046, gw1.2.122.1, IGS.gm_30_00083, IGS.gm_17_00036, fgenesh3_pg.C_scaffold_9000078, IGS.gm_10_00090, fgenesh3_pg.C_scaffold_2000006, estExt_fgenesh3_pg.C_230068, IGS.gm_6_00489, IGS.gm_13_00054, gw1.3.5.1, IGS.gm_14_00195, estExt_Genewise1Plus.C_90153, IGS.gm_19_00158, gw1.6.295.1, gw1.38.24.1, estExt_Genewise1Plus.C_170131,
IGS.gm_8_00148, IGS.gm_9_00359, IGS.gm_2_00014, estExt_fgenesh3_pg.C_50046, estExt_fgenesh3_kg.C_10027, IGS.gm_2_00629, IGS.gm_7_00087, IGS.gm_7_00445, IGS.gm_12_00321, fgenesh3_pg.C_scaffold_10000001, IGS.gm_40_00029, IGS.gm_18_00022, fgenesh3_pg.C_scaffold_5000348, gw1.20.119.1, IGS.gm_10_00089, IGS.gm_38_00021, e_gw1.3.455.1, estExt_fgenesh3_pg.C_270067, estExt_fgenesh3_pg.C_20353, gw1.38.73.1, e_gw1.29.141.1, IGS.gm_12_00282, IGS.gm_6_00523, IGS.gm_8_00011, IGS.gm_27_00027,
IGS.gm_16_00005, fgenesh3_pg.C_scaffold_1000062, IGS.gm_126_00001, estExt_fgenesh3_pg.C_220010, IGS.gm_22_00007, fgenesh3_pg.C_scaffold_28000005, gw1.2.690.1, fgenesh3_pg.C_scaffold_27000070, IGS.gm_5_00331, IGS.gm_10_00210, estExt_Genewise1Plus.C_80261, IGS.gm_30_00085, IGS.gm_7_00047, IGS.gm_27_00098, IGS.gm_3_00469, fgenesh3_pg.C_scaffold_13000133, IGS.gm_4_00117, IGS.gm_29_00059, IGS.gm_26_00157, IGS.gm_4_00114, IGS.gm_11_00233, fgenesh3_pg.C_scaffold_14000158, IGS.gm_1_00774, IGS.gm_22_00023, IGS.gm_8_00472,
fgenesh3_pg.C_scaffold_3000373, IGS.gm_35_00060, gw1.15.195.1, IGS.gm_10_00100, estExt_Genewise1Plus.C_30252, fgenesh3_pm.C_scaffold_25000013, IGS.gm_13_00087, IGS.gm_1_00821, IGS.gm_17_00208, estExt_fgenesh3_pg.C_70210, estExt_fgenesh3_pg.C_170098, IGS.gm_24_00006, IGS.gm_17_00153, IGS.gm_32_00050, IGS.gm_13_00220, IGS.gm_9_00138, IGS.gm_28_00032, IGS.gm_38_00020, fgenesh3_pg.C_scaffold_12000194, fgenesh3_pg.C_scaffold_13000147, IGS.gm_4_00115, IGS.gm_38_00026, fgenesh3_pg.C_scaffold_9000225, IGS.gm_9_00360, e_gw1.32.129.1,
estExt_Genewise1Plus.C_380047, estExt_fgenesh3_pg.C_110024, IGS.gm_7_00299, estExt_fgenesh3_kg.C_10016, IGS.gm_9_00151, IGS.gm_3_00468, estExt_fgenesh3_pg.C_220003, fgenesh3_pg.C_scaffold_12000189
